Target: Mb
Organism: Rattus norvegicus (translated from human by orthology)
Identifier: Q9QZ76
Protein name: Myoglobin

Regulation collected from pathway and interaction resources:
Signalling regulators without a cited paper, each activates Mb: A6HHV8 [Wang]
Mef2a induces transcription of Mb [ExTRI, GEREDB, JASPAR, NTNU.Curated, ORegAnno, PAZAR, DoRothEA confidence C; PMID 1406677, 16419034, 20675543, 7891680]
A0A0G2JSI8 regulates transcription of Mb [HTRIdb; PMID 20610535]
A0A8I5ZMQ8 induces transcription of Mb [DoRothEA-A, ENCODE-proximal, JASPAR, ORegAnno, PAZAR, DoRothEA confidence A; PMID 22951020]
Esr1 induces transcription of Mb [DoRothEA-A, HOCOMOCO, HTRI, HTRIdb, PAZAR, DoRothEA confidence A; PMID 20034404]
Tbp regulates transcription of Mb [JASPAR, PAZAR, DoRothEA confidence C; PMID 9571041]